Organism: Ideonella livida. Proteins placed by automatic annotation (unreviewed entries).

Sub-pathway: L-homocysteine from S-adenosyl-L-homocysteine
Step 1 of 1: adenosylhomocysteinase (EC 3.13.2.1). Genes: ahcY (G3A44_15605, A0A7C9PI54)
  S-adenosyl-L-homocysteine + H2O = L-homocysteine + adenosine [RHEA:21708]

Pathway: L-homocysteine biosynthesis (amino-acid biosynthesis) in Ideonella livida.
